Thiamine metabolism in Pseudactinobacillus ducreyi
Subsystem of 730.57 (emmamglass/PATHGENN), a genome-scale metabolic model of Pseudactinobacillus ducreyi. It holds 5 reactions and 5 genes.
The model file names no subsystems; reactions are grouped by the subsystem or pathway that their identifiers have in BiGG, VMH, KEGG or MetaCyc, so a group may be only a fragment of its pathway.
Identifiers like hdu:HD_0441 are KEGG genes, often of other species, which seem to stand in for this genome's matching genes.

- Pyruvate + H+ + Glyceraldehyde3-phosphate => 1-deoxy-D-xylulose5-phosphate + CO2 in the cytosol. 1-Deoxy-D-Xylulose-5-Phosphate Synthase (EC 2.2.1.7), encoded by hdu:HD_0441.
- Thiamine phosphate + H2O => Thiamin + Phosphate + H+ in the cytosol. Rxnqt-4191.D (EC 3.1.3.-, 3.1.3.100, 3.1.3.2), encoded by hdu:HD_1027 or psuu:Psuf_007680.
- H2O + TPP <=> Phosphate + H+ + Thiamine phosphate in the cytosol. Thiamin Diphosphate Phosphohydrolase (EC 3.6.1.15), encoded by hdu:HD_1027 or psuu:Psuf_007680.
- ATP + Thiamine phosphate => ADP + TPP in the cytosol. ATP:thiamin-phosphate phosphotransferase (EC 2.7.4.16), encoded by hdu:HD_0436.
- ADP + Thiamine phosphate => ATP + Thiamin in the cytosol. ATP:thiamine phosphotransferase (EC 2.7.1.89), encoded by hap:HAPS_1073.